A KEGG organism pathway
Organism: Spirosoma rhododendri (Prokaryotes > Bacteria > Bacteroidota > Spirosoma)
Projected from a reference pathway through KEGG orthologs, so not all of it need apply to this organism.

Reaction sequence 1 (genes listed for only part of it)
(1) Geranylgeranyl diphosphate => Prephytoene diphosphate. 2 Geranylgeranyl diphosphate <=> Diphosphate + Prephytoene diphosphate (R02065, EC 2.5.1.32). Catalysed by 15-cis-phytoene synthase: HH216_07540.
(2) Prephytoene diphosphate => 15-cis-Phytoene. Prephytoene diphosphate <=> Diphosphate + 15-cis-Phytoene (R04218, EC 2.5.1.32). Catalysed by 15-cis-phytoene synthase: HH216_07540.
(3) 15-cis-Phytoene => 15,9'-dicis-Phytofluene. Reaction R09653. No gene is listed for this step.
(4) 15,9'-dicis-Phytofluene => 9,15,9'-tricis-zeta-Carotene. Reaction R09654. No gene is listed for this step.
(5) 9,15,9'-tricis-zeta-Carotene => 9,9'-dicis-zeta-Carotene. Reaction R09655. No gene is listed for this step.
(6) 9,9'-dicis-zeta-Carotene => 7,9,9'-tricis-Neurosporene. Reaction R09656. No gene is listed for this step.
(7) 7,9,9'-tricis-Neurosporene => 7,9,7',9'-tetracis-Lycopene. Reaction R09658. No gene is listed for this step.
(8) 7,9,7',9'-tetracis-Lycopene => Lycopene. Reaction R07512. No gene is listed for this step.
(9) From the product of step 2: 15-cis-Phytoene => all-trans-Phytofluene. 15-cis-Phytoene + Acceptor <=> all-trans-Phytofluene + Reduced acceptor (R09692, EC 1.3.99.28, 1.3.99.29, 1.3.99.31). Catalysed by phytoene desaturase: crtI (HH216_07545).
(10) all-trans-Phytofluene => all-trans-zeta-Carotene. all-trans-Phytofluene + Acceptor <=> all-trans-zeta-Carotene + Reduced acceptor (R04787, EC 1.3.99.28, 1.3.99.29, 1.3.99.31). Catalysed by phytoene desaturase: crtI.
(11) all-trans-zeta-Carotene => all-trans-Neurosporene. all-trans-zeta-Carotene + Reduced acceptor + Oxygen <=> all-trans-Neurosporene + 2 H2O + Acceptor (R04798, EC 1.3.99.26, 1.3.99.28, 1.3.99.31). Catalysed by phytoene desaturase: crtI.
(12) all-trans-Neurosporene => Lycopene. all-trans-Neurosporene + Reduced acceptor + Oxygen <=> Lycopene + Acceptor + 2 H2O (R04800, EC 1.3.99.26, 1.3.99.31). Catalysed by phytoene desaturase: crtI.

Reaction sequence 2
(1) Lycopene <=> gamma-Carotene (R05341, EC 5.5.1.19). Catalysed by lycopene beta-cyclase: HH216_11335.
(2) gamma-Carotene <=> beta-Carotene (R03824, EC 5.5.1.19). Catalysed by lycopene beta-cyclase: HH216_11335.
(3) beta-Carotene => beta-Cryptoxanthin. beta-Carotene + 2 Reduced ferredoxin + H+ + Oxygen <=> beta-Cryptoxanthin + 2 Oxidized ferredoxin + H2O (R07558, EC 1.14.15.24). Catalysed by beta-carotene 3-hydroxylase: HH216_08635.
(4) beta-Cryptoxanthin => Zeaxanthin. beta-Cryptoxanthin + 2 Reduced ferredoxin + H+ + Oxygen <=> Zeaxanthin + 2 Oxidized ferredoxin + H2O (R07559, EC 1.14.15.24). Catalysed by beta-carotene 3-hydroxylase: HH216_08635.

Reaction sequence 3 (genes listed for only part of it)
(1) Lycopene => delta-Carotene. Reaction R06963. No gene is listed for this step.
(2) delta-Carotene <=> alpha-Carotene (R06962, EC 5.5.1.19). Catalysed by lycopene beta-cyclase: HH216_11335.
(3) alpha-Carotene => Zeinoxanthin. alpha-Carotene + 2 Reduced ferredoxin + H+ + Oxygen <=> Zeinoxanthin + 2 Oxidized ferredoxin + H2O (R07530, EC 1.14.15.24). Catalysed by beta-carotene 3-hydroxylase: HH216_08635.
(4) Zeinoxanthin => Lutein. Reaction R07531. No gene is listed for this step.

Further reactions
* Canthaxanthin => Phoenicoxanthin. Canthaxanthin + 2 Reduced ferredoxin + H+ + Oxygen <=> Phoenicoxanthin + 2 Oxidized ferredoxin + H2O (R07568, EC 1.14.15.24). Catalysed by beta-carotene 3-hydroxylase: HH216_08635.
* Phoenicoxanthin => Astaxanthin. Phoenicoxanthin + 2 Reduced ferredoxin + H+ + Oxygen <=> Astaxanthin + 2 Oxidized ferredoxin + H2O (R07572, EC 1.14.15.24). Catalysed by beta-carotene 3-hydroxylase: HH216_08635.
* Prephytoene diphosphate => 15-cis-Phytoene. Prephytoene diphosphate <=> all-trans-Phytoene + Diphosphate (R07270, EC 2.5.1.32). Catalysed by 15-cis-phytoene synthase: HH216_07540.
* all-trans-Neurosporene <=> beta-Zeacarotene (R04801, EC 5.5.1.19). Catalysed by lycopene beta-cyclase: HH216_11335.
* beta-Zeacarotene <=> 7,8-Dihydro-beta-carotene (R07856, EC 5.5.1.19). Catalysed by lycopene beta-cyclase: HH216_11335.
* alpha-Cryptoxanthin => Lutein. alpha-Cryptoxanthin + 2 Reduced ferredoxin + H+ + Oxygen <=> Lutein + 2 Oxidized ferredoxin + H2O (R07851, EC 1.14.15.24). Catalysed by beta-carotene 3-hydroxylase: HH216_08635.
* Echinenone => 3'-Hydroxyechinenone. Echinenone + 2 Reduced ferredoxin + H+ + Oxygen <=> 3'-Hydroxyechinenone + 2 Oxidized ferredoxin + H2O (R07561, EC 1.14.15.24). Catalysed by beta-carotene 3-hydroxylase: HH216_08635.
* 3'-Hydroxyechinenone => Adonixanthin. 3'-Hydroxyechinenone + 2 Reduced ferredoxin + H+ + Oxygen <=> Adonixanthin + 2 Oxidized ferredoxin + H2O (R07569, EC 1.14.15.24). Catalysed by beta-carotene 3-hydroxylase: HH216_08635.
* Echinenone => 3-Hydroxyechinenone. Echinenone + 2 Reduced ferredoxin + H+ + Oxygen <=> 3-Hydroxyechinenone + 2 Oxidized ferredoxin + H2O (R07562, EC 1.14.15.24). Catalysed by beta-carotene 3-hydroxylase: HH216_08635.
* 3-Hydroxyechinenone => Adonixanthin. 3-Hydroxyechinenone + 2 Reduced ferredoxin + H+ + Oxygen <=> Adonixanthin + 2 Oxidized ferredoxin + H2O (R07570, EC 1.14.15.24). Catalysed by beta-carotene 3-hydroxylase: HH216_08635.

This pathway is Carotenoid biosynthesis - Spirosoma rhododendri.
KEGG pathway srho00906
Class: Metabolism > Metabolism of terpenoids and polyketides

Modules complete in this genome
* Lycopene biosynthesis, geranylgeranyl-PP => lycopene (M00097)
* Zeaxanthin biosynthesis, lycopene => beta-carotene => zeaxanthin (M01045)
